MapMan bin: Protein biosynthesis > organelle machinery > plastidial ribosome > large ribosomal subunit proteome > component psRPL5
Species: Ceratophyllum demersum
Database: MapMan bin assignment (PLAZA 5.0)
Identifier: 17.7.2.1.5
Parent bin: Protein biosynthesis > organelle machinery > plastidial ribosome > large ribosomal subunit proteome

Genes assigned to this bin (2):
- CDE04G3178
- CDE12G0723
